# Glycosphingolipid biosynthesis - globo and isoglobo series - Aspergillus nidulans
KEGG pathway ani00603
Organism: Aspergillus nidulans (Eukaryotes > Fungi > Ascomycetes > Eurotiomycetes)
Genes are placed on KEGG's reference pathway by orthology. The organism may not use every step.
Class: Metabolism > Glycan biosynthesis and metabolism

[Reactions]
  Globotriaosylceramide => Lactosylceramide. H2O + Globotriaosylceramide <=> D-Galactose + Lactosylceramide (R05961, EC 3.2.1.22). Catalysed by alpha-galactosidase: ANIA_07152, ANIA_07624, ANIA_08138, ANIA_08392, ANIA_09035.
  Globoside => Globotriaosylceramide. H2O + Globoside <=> N-Acetyl-D-galactosamine + Globotriaosylceramide (R05963, EC 3.2.1.52). Catalysed by hexosaminidase: ANIA_01502, ANIA_02424.
